Tyrosine, Tryptophan, and Phenylalanine Metabolism in Wohlfahrtiimonas larvae kbl006
Subsystem of EMBL GEMs Wohlfahrtiimonas larvae kbl006, a genome-scale metabolic model of Wohlfahrtiimonas larvae kbl006. It holds 19 reactions and 16 genes.
The model file names no subsystems; reactions are grouped by the subsystem or pathway that their identifiers have in BiGG, VMH, KEGG or MetaCyc, so a group may be only a fragment of its pathway.

1. 3-deoxy-D-arabino-heptulosonate 7-phosphate synthetase (DDPA), EC 2.5.1.54
   D-Erythrose 4-phosphate + H2O + Phosphoenolpyruvate => 2-Dehydro-3-deoxy-D-arabino-heptonate 7-phosphate + Phosphate  (cytosol)
   Genes: WP_077925526.1

2. 3-dehydroquinate synthase (DHQS), EC 4.2.3.4
   2-Dehydro-3-deoxy-D-arabino-heptonate 7-phosphate => 3-Dehydroquinate + Phosphate  (cytosol)

3. 3-dehydroquinate dehydratase, irreversible (DHQTi), EC 4.2.1.10
   3-Dehydroquinate => 3-Dehydroshikimate + H2O  (cytosol)
   Genes: WP_077925110.1

4. Shikimate dehydrogenase (SHK3Dr), EC 1.1.1.282
   3-Dehydroshikimate + H+ + NADPH <=> NADP+ + Shikimate  (cytosol)
   Genes: WP_077925963.1

5. Shikimate kinase (SHKK), EC 2.7.1.71
   ATP + Shikimate => ADP + H+ + Shikimate 5-phosphate  (cytosol)
   Genes: WP_077924996.1

6. 3-phosphoshikimate 1-carboxyvinyltransferase (PSCVT), EC 2.5.1.19
   Phosphoenolpyruvate + Shikimate 5-phosphate <=> 5-O-(1-Carboxyvinyl)-3-phosphoshikimate + Phosphate  (cytosol)
   Genes: WP_077926622.1

7. Chorismate synthase (CHORS), EC 4.2.3.5
   5-O-(1-Carboxyvinyl)-3-phosphoshikimate => Chorismate + Phosphate  (cytosol)
   Genes: WP_077924752.1

8. Anthranilate synthase (ANS), EC 4.1.3.27
   Chorismate + L-Glutamine => Anthranilate + L-Glutamate + H+ + Pyruvate  (cytosol)
   Genes: WP_077924591.1 and WP_077926451.1

9. Anthranilate phosphoribosyltransferase (ANPRT), EC 2.4.2.18
   Anthranilate + 5-Phospho-alpha-D-ribose 1-diphosphate => Diphosphate + N-(5-Phospho-D-ribosyl)anthranilate  (cytosol)
   Genes: WP_077924591.1

10. Phosphoribosylanthranilate isomerase (irreversible) (PRAIi), EC 5.3.1.24
   N-(5-Phospho-D-ribosyl)anthranilate => 1-(2-Carboxyphenylamino)-1-deoxy-D-ribulose 5-phosphate  (cytosol)
   Genes: WP_077924592.1

11. Indole-3-glycerol-phosphate synthase (IGPS), EC 4.1.1.48
   1-(2-Carboxyphenylamino)-1-deoxy-D-ribulose 5-phosphate + H+ => C'-(3-Indolyl)-glycerol 3-phosphate + CO2 + H2O  (cytosol)
   Genes: WP_077924592.1

12. Tryptophan synthase (indoleglycerol phosphate) (TRPS1), EC 4.2.1.20
   C'-(3-Indolyl)-glycerol 3-phosphate + L-Serine => Glyceraldehyde 3-phosphate + H2O + L-Tryptophan  (cytosol)
   Genes: WP_077924593.1 and WP_077924594.1

13. Tryptophan synthase (indoleglycerol phosphate) (TRPS3), EC 4.2.1.20
   C'-(3-Indolyl)-glycerol 3-phosphate => Glyceraldehyde 3-phosphate + Indole  (cytosol)
   Genes: WP_077924593.1 and WP_077924594.1

14. Tryptophan synthase (indole) (TRPS2), EC 4.2.1.20
   Indole + L-Serine => H2O + L-Tryptophan  (cytosol)
   Genes: WP_077924593.1 and WP_077924594.1

15. Phenylalanine transaminase (PHETA1), EC 2.6.1.9
   2-Oxoglutarate + L-Phenylalanine <=> L-Glutamate + Phenylpyruvate  (cytosol)
   Genes: WP_077925241.1 or WP_077925750.1 or WP_077926054.1 or WP_077926361.1

16. Tyrosine transaminase (TYRTA), EC 2.6.1.1, 2.6.1.5, 2.6.1.57
   2-Oxoglutarate + L-Tyrosine <=> 3-(4-Hydroxyphenyl)pyruvate + L-Glutamate  (cytosol)
   Genes: WP_077925241.1 or WP_077925750.1 or WP_077926054.1 or WP_077926361.1

17. Chorismate mutase (CHORM), EC 5.4.99.5
   Chorismate => Prephenate  (cytosol)
   Genes: WP_077926336.1

18. Prephenate dehydrogenase (PPND), EC 1.3.1.12
   NAD+ + Prephenate => 3-(4-Hydroxyphenyl)pyruvate + CO2 + NADH  (cytosol)
   Genes: WP_077926622.1

19. Prephenate dehydratase (PPNDH), EC 4.2.1.91
   H+ + Prephenate => CO2 + H2O + Phenylpyruvate  (cytosol)
   Genes: WP_077926336.1

Genes: WP_077924591.1, WP_077926451.1, WP_077926336.1, WP_077924752.1, WP_077925526.1, WP_077925110.1, WP_077924592.1, WP_077925241.1, WP_077925750.1, WP_077926054.1, WP_077926361.1, WP_077926622.1, WP_077925963.1, WP_077924996.1, WP_077924593.1, WP_077924594.1